Organism: Sphaerotilus hippei. Proteins placed by automatic annotation (unreviewed entries).

Sub-pathway: L-homoserine from L-aspartate
Step 1 of 3: aspartate kinase (EC 2.7.2.4). Genes: C7444_102234 (A0A318H4K4)
  L-aspartate + ATP = 4-phospho-L-aspartate + ADP [RHEA:23776]
Step 2 of 3: aspartate-semialdehyde dehydrogenase (EC 1.2.1.11). Genes: asd (C7444_102240, A0A318H5M5)
  L-aspartate 4-semialdehyde + phosphate + NADP(+) = 4-phospho-L-aspartate + NADPH + H(+) [RHEA:24284]

Sub-pathway: O-succinyl-L-homoserine from L-homoserine
Step 1 of 1: homoserine O-succinyltransferase (EC 2.3.1.46). Genes: metXS (C7444_1239, A0A318GVF5)
  L-homoserine + succinyl-CoA = O-succinyl-L-homoserine + CoA [RHEA:22008]

Sub-pathway: L-homocysteine from O-succinyl-L-homoserine
Step 1 of 1. Genes: metZ (C7444_102251, A0A318H9M6)
  O-succinyl-L-homoserine + hydrogen sulfide = L-homocysteine + succinate [RHEA:27826]

Sub-pathway: L-methionine from L-homocysteine (MetH route)
Step 1 of 1: methionine synthase (EC 2.1.1.13). Genes: C7444_11810 (A0A318GWY0)
  (6S)-5-methyl-5,6,7,8-tetrahydrofolate + L-homocysteine = (6S)-5,6,7,8-tetrahydrofolate + L-methionine [RHEA:11172]

Not placed at a step:
Other members. Genes: C7444_103303 (A0A318H3X4)

Pathway: L-methionine biosynthesis via de novo pathway (amino-acid biosynthesis) in Sphaerotilus hippei.
